# Pinene, camphor and geraniol degradation - Vibrio alfacsensis
KEGG pathway vaf00907
Organism: Vibrio alfacsensis (Prokaryotes > Bacteria > other Gammaproteobacteria > Vibrio)
The steps and any description are KEGG's general ones. This genome's genes are matched to them by orthology.
Class: Metabolism > Metabolism of terpenoids and polyketides

[Reactions]
3-Hydroxy-3-(4-methylpent-3-en-1-yl)glutaryl-CoA => 7-Methyl-3-oxo-6-octenoyl-CoA. 3-Hydroxy-3-(4-methylpent-3-en-1-yl)glutaryl-CoA <=> 7-Methyl-3-oxo-6-octenoyl-CoA + Acetate (R08090, EC 4.1.3.4). Catalysed by hydroxymethylglutaryl-CoA lyase: D1115_19720.
7-Methyl-3-oxo-6-octenoyl-CoA => 5-Methylhex-4-enoyl-CoA. 7-Methyl-3-oxo-6-octenoyl-CoA + CoA <=> 5-Methylhex-4-enoyl-CoA + Acetyl-CoA (R08091, EC 2.3.1.16). Catalysed by acetyl-CoA acyltransferase: fadA (D1115_00130), D1115_22700, D1115_23190.
(2E)-5-Methylhexa-2,4-dienoyl-CoA => 3-Hydroxy-5-methylhex-4-enoyl-CoA. (2E)-5-Methylhexa-2,4-dienoyl-CoA + H2O <=> 3-Hydroxy-5-methylhex-4-enoyl-CoA (R08093, EC 4.2.1.17). Catalysed by enoyl-CoA hydratase: D1115_22790; 3-hydroxyacyl-CoA dehydrogenase / enoyl-CoA hydratase / 3-hydroxybutyryl-CoA epimerase: fadJ (D1115_04575); 3-hydroxyacyl-CoA dehydrogenase / enoyl-CoA hydratase / 3-hydroxybutyryl-CoA epimerase / enoyl-CoA isomerase: fadB (D1115_00135).
3-Hydroxy-5-methylhex-4-enoyl-CoA => 5-Methyl-3-oxo-4-hexenoyl-CoA. 3-Hydroxy-5-methylhex-4-enoyl-CoA + NAD+ <=> 5-Methyl-3-oxo-4-hexenoyl-CoA + NADH + H+ (R08094, EC 1.1.1.35). Catalysed by 3-hydroxyacyl-CoA dehydrogenase / enoyl-CoA hydratase / 3-hydroxybutyryl-CoA epimerase: fadJ; 3-hydroxyacyl-CoA dehydrogenase / enoyl-CoA hydratase / 3-hydroxybutyryl-CoA epimerase / enoyl-CoA isomerase: fadB.
5-Methyl-3-oxo-4-hexenoyl-CoA => 3-Methylcrotonyl-CoA. 5-Methyl-3-oxo-4-hexenoyl-CoA + CoA <=> 3-Methylcrotonyl-CoA + Acetyl-CoA (R08095, EC 2.3.1.16). Catalysed by acetyl-CoA acyltransferase: fadA, D1115_22700, D1115_23190.
cis-2-Methyl-5-isopropylhexa-2,5-dienoyl-CoA => 3-Hydroxy-2,6-dimethyl-5-methylene-heptanoyl-CoA. cis-2-Methyl-5-isopropylhexa-2,5-dienoyl-CoA + H2O <=> 3-Hydroxy-2,6-dimethyl-5-methylene-heptanoyl-CoA (R06411, EC 4.2.1.17). Catalysed by enoyl-CoA hydratase: D1115_22790; 3-hydroxyacyl-CoA dehydrogenase / enoyl-CoA hydratase / 3-hydroxybutyryl-CoA epimerase: fadJ; 3-hydroxyacyl-CoA dehydrogenase / enoyl-CoA hydratase / 3-hydroxybutyryl-CoA epimerase / enoyl-CoA isomerase: fadB.
trans-2-Methyl-5-isopropylhexa-2,5-dienoyl-CoA => 3-Hydroxy-2,6-dimethyl-5-methylene-heptanoyl-CoA. trans-2-Methyl-5-isopropylhexa-2,5-dienoyl-CoA + H2O <=> 3-Hydroxy-2,6-dimethyl-5-methylene-heptanoyl-CoA (R06412, EC 4.2.1.17). Catalysed by enoyl-CoA hydratase: D1115_22790; 3-hydroxyacyl-CoA dehydrogenase / enoyl-CoA hydratase / 3-hydroxybutyryl-CoA epimerase: fadJ; 3-hydroxyacyl-CoA dehydrogenase / enoyl-CoA hydratase / 3-hydroxybutyryl-CoA epimerase / enoyl-CoA isomerase: fadB.
